Cytoskeleton > actin and tubulin folding > Prefoldin co-chaperone complex > PFD6 component
Chondrus crispus, MapMan bin assignment (Mercator4 X4, Ensembl Plants 39)

Identifier: 20.3.2.6
Parent bin: Cytoskeleton > actin and tubulin folding > Prefoldin co-chaperone complex

Genes assigned to this bin (1):
- CHC_T00006909001 (hypothetical protein)
